MapMan bin: Lipid metabolism > glycerolipid biosynthesis > phosphatidylethanolamine > lyso-phosphatidylethanolamine acyltransferase (LPEAT)
Species: Physcomitrium patens
Database: MapMan bin assignment (PLAZA 5.0)
Identifier: 5.2.4.4
Parent bin: Lipid metabolism > glycerolipid biosynthesis > phosphatidylethanolamine

Genes assigned to this bin (10):
LOC112281520, LOC112282728, LOC112283981, LOC112284885, LOC112288894, LOC112290702, Pp3c11_25100, Pp3c11_25102, Pp3c1_8110, Pp3c1_8111
